Urea degradation in Streptomyces xiamenensis

Class: Nitrogen metabolism. Proteins placed by automatic annotation (unreviewed entries).

Sub-pathway: CO(2) and NH(3) from urea (urease route)
Step 1 of 1: urease (EC 3.5.1.5). Genes: ureA (SXIM_07420, A0A0F7CN16), ureB (SXIM_07400, A0A0F7FQA1), ureC (SXIM_07390, A0A0F7FQI8)
  urea + 2 H2O + H(+) = hydrogencarbonate + 2 NH4(+) [RHEA:20557]
